Organism: Oryza sativa ssp. indica
Source: MapMan bin assignment (PLAZA 5.0)

Genes assigned to this bin (1):
- OsR498G0816565700.01

MapMan bin: Carbohydrate metabolism > sorbitol metabolism > sorbitol dehydrogenase
Identifier: 3.5.2
Parent bin: Carbohydrate metabolism > sorbitol metabolism
